MapMan bin: Chromatin organisation > nucleosome remodeling > SWR1 chromatin remodeling complex > SWR1/NuA4-complexes shared module > recruitment factor component SWC4
Species: Vaccinium macrocarpon
Database: MapMan bin assignment (PLAZA 5.0)
Identifier: 12.4.4.7.3
Parent bin: Chromatin organisation > nucleosome remodeling > SWR1 chromatin remodeling complex > SWR1/NuA4-complexes shared module

Genes assigned to this bin (1):
- vmacro02380
